Vesicle trafficking > multi-pathway trafficking regulation > target membrane fusion > SNARE membrane fusion complexes > R-type SNARE longin components > SEC22-group component
Chenopodium quinoa, MapMan bin assignment (MapMan store resource 546)

Identifier: 22.5.3.1.5.3
Parent bin: Vesicle trafficking > multi-pathway trafficking regulation > target membrane fusion > SNARE membrane fusion complexes > R-type SNARE longin components

Genes assigned to this bin (5):
aur62010910-ra, aur62015990-ra, aur62021198-ra, aur62021415-ra, aur62029000-ra
